IMP biosynthesis via salvage pathway in Anoxybacillus mongoliensis

Class: Purine metabolism. Proteins placed by automatic annotation (unreviewed entries).

Sub-pathway: IMP from hypoxanthine
Step 1 of 1: hypoxanthine phosphoribosyltransferase (EC 2.4.2.8). Genes: HNR43_002597 (A0A7W8JHA8)
  GMP + diphosphate = guanine + 5-phospho-alpha-D-ribose 1-diphosphate [RHEA:25424]
  IMP + diphosphate = hypoxanthine + 5-phospho-alpha-D-ribose 1-diphosphate [RHEA:17973]
